Pathway: Lysine biosynthesis - Citricoccus sp. SGAir0253
KEGG pathway cig00300
Organism: Citricoccus sp. SGAir0253 (Prokaryotes > Bacteria > Actinomycetota > Citricoccus)
The steps and any description are KEGG's general ones. This genome's genes are matched to them by orthology.
Class: Metabolism > Amino acid metabolism

Lysine biosynthesis, succinyl-DAP pathway, aspartate => lysine (module M00016, partly present):
(1) L-Aspartate => 4-Phospho-L-aspartate. ATP + L-Aspartate <=> ADP + 4-Phospho-L-aspartate (R00480, EC 2.7.2.4). Catalysed by aspartate kinase: E7744_13480.
(2) 4-Phospho-L-aspartate => L-Aspartate 4-semialdehyde. L-Aspartate 4-semialdehyde + Orthophosphate + NADP+ <=> 4-Phospho-L-aspartate + NADPH + H+ (R02291, EC 1.2.1.11). Catalysed by aspartate-semialdehyde dehydrogenase: asd (E7744_03770).
(3) L-Aspartate 4-semialdehyde => (2S,4S)-4-Hydroxy-2,3,4,5-tetrahydrodipicolinate. Reaction R10147. No gene is listed for this step.
(4) (2S,4S)-4-Hydroxy-2,3,4,5-tetrahydrodipicolinate => 2,3,4,5-Tetrahydrodipicolinate. 2,3,4,5-Tetrahydrodipicolinate + NAD+ + H2O <=> (2S,4S)-4-Hydroxy-2,3,4,5-tetrahydrodipicolinate + NADH + H+ (R04198, EC 1.17.1.8). Catalysed by 4-hydroxy-tetrahydrodipicolinate reductase: E7744_10340. Alternatively: 2,3,4,5-Tetrahydrodipicolinate + NADP+ + H2O <=> (2S,4S)-4-Hydroxy-2,3,4,5-tetrahydrodipicolinate + NADPH + H+ (R04199, EC 1.17.1.8). Catalysed by 4-hydroxy-tetrahydrodipicolinate reductase: E7744_10340.
(5) 2,3,4,5-Tetrahydrodipicolinate => N-Succinyl-2-L-amino-6-oxoheptanedioate. Succinyl-CoA + 2,3,4,5-Tetrahydrodipicolinate + H2O <=> CoA + N-Succinyl-2-L-amino-6-oxoheptanedioate (R04365, EC 2.3.1.117). Catalysed by 2,3,4,5-tetrahydropyridine-2,6-dicarboxylate N-succinyltransferase: dapD (E7744_05375).
(6) N-Succinyl-2-L-amino-6-oxoheptanedioate <=> N-Succinyl-LL-2,6-diaminoheptanedioate. N-Succinyl-LL-2,6-diaminoheptanedioate + 2-Oxoglutarate <=> N-Succinyl-2-L-amino-6-oxoheptanedioate + L-Glutamate (R04475, EC 2.6.1.17). Catalysed by acetylornithine/N-succinyldiaminopimelate aminotransferase: E7744_05875.
(7) N-Succinyl-LL-2,6-diaminoheptanedioate => LL-2,6-Diaminoheptanedioate. Reaction R02734. No gene is listed for this step.
(8) LL-2,6-Diaminoheptanedioate <=> meso-2,6-Diaminoheptanedioate. Reaction R02735. No gene is listed for this step.
(9) meso-2,6-Diaminoheptanedioate => L-Lysine. Reaction R00451. No gene is listed for this step.

Further reactions:
  2-Oxoadipate <=> L-2-Aminoadipate. L-2-Aminoadipate + 2-Oxoglutarate <=> 2-Oxoadipate + L-Glutamate (R01939, EC 2.6.1.39). Catalysed by 2-aminoadipate transaminase: E7744_13155.
  L-Homoserine <=> L-Aspartate 4-semialdehyde. L-Homoserine + NAD+ <=> L-Aspartate 4-semialdehyde + NADH + H+ (R01773, EC 1.1.1.3). Catalysed by homoserine dehydrogenase: E7744_09845.
  L-Homoserine <=> L-Aspartate 4-semialdehyde. L-Homoserine + NADP+ <=> L-Aspartate 4-semialdehyde + NADPH + H+ (R01775, EC 1.1.1.3). Catalysed by homoserine dehydrogenase: E7744_09845.
